A KEGG organism pathway
Organism: Lagenorhynchus albirostris (white-beaked dolphin) (Eukaryotes > Animals > Mammals > Artiodactyla)
The steps and any description are KEGG's general ones. This genome's genes are matched to them by orthology.

Interactions and regulation (reference wiring, genes placed by orthology)
- Key: -> activation, -| inhibition, => induced expression, =| repressed expression, --- binding, -+- dissociation, ..> indirect effect, -/- lost interaction, ... state change.
- PRNP ... PRNP
- PRNP --- NCAM2/NCAM1; LAMC1
- PRNP -> STIP1; FYN
- PRNP -> SOD1 (indirect effect)
- PRNP -| BAX (indirect effect)
- STIP1 -> 3',5'-Cyclic AMP
- 3',5'-Cyclic AMP -> PRKACB/PRKACA
- PRNP --- HSPA5
- Calcium cation -> PPP3CB group (PPP3CB, PPP3CA, PPP3CC, PPP3R2, PPP3R1)
- PPP3CB group -> BAD (dephosphorylation)
- PRNP -| HSPA5
- PRNP -> RYR1/RYR2/RYR3; ITPR1/ITPR2/ITPR3 (indirect effect)
- HSPA5 -| EIF2AK3
- EIF2AK3 -> EIF2S1
- EIF2S1 -> ATF4
- ATF4 => DDIT3
- 132526535 [CASP12] -> CASP3
- PRNP -| CACNA1B group (CACNA1B, CACNA1C, CACNA1D, CACNA1F, CACNA1S)
- PRNP -| the complex of PSMA6 group (PSMA6, PSMA2, PSMA4, PSMA8, PSMA7, PSMA5, PSMA1, PSMA3, PSMB6, PSMB7, PSMB3, PSMB2, PSMB5, PSMB1, PSMB4, 132510446 [PSMB6]) + PSMC2 group (PSMC2, PSMC1, PSMC4, PSMC6, PSMC5, PSMD2, PSMD1, PSMD3, PSMD9, PSMD12, PSMD11, PSMD6, PSMD7, PSMD13, PSMD4, PSMD14, PSMD8, ADRM1, SEM1, 132525809 [PSMC3], 132525942 [PSMD9], 132527369 [SHFM1])
- APAF1 -> CASP9
- CASP9 -> CASP3
- 132520454 [CYC]/132523808 [CYC] -> CASP9
- PRNP ... PRNP
- PRNP ... PRNP
- PRNP -> NOTCH1 (indirect effect)
- PRNP -> CAV1/CAV2/CAV3
- CAV1/CAV2/CAV3 -> FYN
- FYN -> PIK3CD group (PIK3CD, PIK3CB, PIK3CA, PIK3R3, PIK3R1, PIK3R2)
- PIK3CD group -> PRKCD
- PRKCD -> the complex of CYBB + 132509253 [CYBA] + NCF1 + NCF2 + RAC1/RAC2/132514445 [RAC1] + NCF4
- the complex of CYBB + 132509253 [CYBA] + NCF1 + NCF2 + RAC1/RAC2/132514445 [RAC1] + NCF4 -> MAPK3/MAPK1
- the complex of CYBB + 132509253 [CYBA] + NCF1 + NCF2 + RAC1/RAC2/132514445 [RAC1] + NCF4 -> Hydrogen peroxide/Superoxide
- MAPK3/MAPK1 -> CREB1 group (CREB1, ATF2, ATF4, CREB3L4, CREB3L3, CREB3, CREB3L2, CREB3L1, CREB5, ATF6B)
- CREB1 group => EGR1
- EGR1 => 132511177 [CCL5]
- PRNP -> GSK3B; CSNK2A1/CSNK2A2/CSNK2B
- CSNK2A1/CSNK2A2/CSNK2B -| KIF5C group (KIF5C, KIF5B, KIF5A, KLC3, KLC1, KLC2, KLC4) (phosphorylation)
- GSK3B -| KIF5C group (phosphorylation)

Genes
- SDHA (132518775): succinate dehydrogenase (ubiquinone) flavoprotein subunit [K00234; EC 1.3.5.1]
- SDHB (132515181): succinate dehydrogenase (ubiquinone) iron-sulfur subunit [K00235; EC 1.3.5.1]
- SDHC (132511428): succinate dehydrogenase (ubiquinone) cytochrome b560 subunit [K00236]
- 132520019: succinate dehydrogenase (ubiquinone) cytochrome b560 subunit [K00236]
- 132512621: succinate dehydrogenase (ubiquinone) membrane anchor subunit [K00237]
- SDHD (132526306): succinate dehydrogenase (ubiquinone) membrane anchor subunit [K00237]
- 132509215: ubiquinol-cytochrome c reductase iron-sulfur subunit [K00411; EC 7.1.1.8]
- CYTB (2658617): ubiquinol-cytochrome c reductase cytochrome b subunit [K00412]
- 132507777: ubiquinol-cytochrome c reductase cytochrome c1 subunit [K00413]
- 132527043: ubiquinol-cytochrome c reductase core subunit 1 [K00414]
- 132505545: ubiquinol-cytochrome c reductase core subunit 2 [K00415]
- 132513229: cytochrome b-c1 complex subunit 7-like [K00417]
- 132529237: cytochrome b-c1 complex subunit 8-like [K00418]
- 132532394: ubiquinol-cytochrome c reductase subunit 9 [K00419]
- PIK3CD (132515254): phosphatidylinositol-4,5-bisphosphate 3-kinase catalytic subunit alpha/beta/delta [K00922; EC 2.7.1.153]
- PIK3CB (132520904): phosphatidylinositol-4,5-bisphosphate 3-kinase catalytic subunit alpha/beta/delta [K00922; EC 2.7.1.153]
- PIK3CA (132521007): phosphatidylinositol-4,5-bisphosphate 3-kinase catalytic subunit alpha/beta/delta [K00922; EC 2.7.1.153]
- APAF1 (132528654): apoptotic protease-activating factor [K02084]
- ATP8 (2658641): F-type H+-transporting ATPase subunit 8 [K02125]
- ATP6 (2658638): F-type H+-transporting ATPase subunit a [K02126]
- ATP5PB (132514524): F-type H+-transporting ATPase subunit b [K02127]
- ATP5MC1 (132510797): F-type H+-transporting ATPase subunit c [K02128]
- ATP5MC3 (132522287): F-type H+-transporting ATPase subunit c [K02128]
- ATP5MC2 (132529488): F-type H+-transporting ATPase subunit c [K02128]
- 132531900: F-type H+-transporting ATPase subunit c [K02128]
- ATP5PF (132521282): F-type H+-transporting ATPase subunit 6 [K02131]
- ATP5F1A (132503863): F-type H+-transporting ATPase subunit alpha [K02132]
- 132517923: F-type H+-transporting ATPase subunit beta [K02133; EC 7.1.2.2]
- ATP5F1B (132529401): F-type H+-transporting ATPase subunit beta [K02133; EC 7.1.2.2]
- ATP5F1D (132517839): F-type H+-transporting ATPase subunit delta [K02134]
- ATP5F1E (132505008): F-type H+-transporting ATPase subunit epsilon [K02135]
- 132516110: F-type H+-transporting ATPase subunit epsilon [K02135]
- ATP5F1C (132526117): F-type H+-transporting ATPase subunit gamma [K02136]
- ATP5PO (132521318): F-type H+-transporting ATPase subunit O [K02137]
- ATP5PD (132511733): F-type H+-transporting ATPase subunit d [K02138]
- 132531528: F-type H+-transporting ATPase subunit d [K02138]
- BAD (132525683): Bcl-2-antagonist of cell death [K02158]
- BAX (132509974): apoptosis regulator BAX [K02159]
- CASP3 (132512779): caspase 3 [K02187; EC 3.4.22.56]
- COX1 (2658614): cytochrome c oxidase subunit 1 [K02256; EC 7.1.1.9]
- COX3 (2658616): cytochrome c oxidase subunit 3 [K02262]
- 132523314: cytochrome c oxidase subunit 5a [K02264]
- 132531122: cytochrome c oxidase subunit 5B, mitochondrial [K02265]
- 132518132: cytochrome c oxidase subunit 6A1, mitochondrial-like [K02266]
- 132509268: cytochrome c oxidase subunit 6b [K02267]
- 132505451: cytochrome c oxidase subunit 7C, mitochondrial-like [K02272]
- 132518140: cytochrome c oxidase subunit 7C, mitochondrial [K02272]
- 132525116: cytochrome c oxidase subunit 8A, mitochondrial [K02273]
- NOTCH1 (132523167): Notch 1 [K02599]
- PIK3R3 (132514819): phosphoinositide-3-kinase regulatory subunit alpha/beta/delta [K02649]
- PIK3R1 (132516864): phosphoinositide-3-kinase regulatory subunit alpha/beta/delta [K02649]
- PIK3R2 (132517475): phosphoinositide-3-kinase regulatory subunit alpha/beta/delta [K02649]
- PSMA1 (132525982): 20S proteasome subunit alpha 6 [K02725; EC 3.4.25.1]
- PSMA2 (132524855): 20S proteasome subunit alpha 2 [K02726; EC 3.4.25.1]
- PSMA3 (132515682): 20S proteasome subunit alpha 7 [K02727; EC 3.4.25.1]
- PSMA4 (132523622): 20S proteasome subunit alpha 3 [K02728; EC 3.4.25.1]
- PSMA5 (132514556): 20S proteasome subunit alpha 5 [K02729; EC 3.4.25.1]
- PSMA6 (132517036): 20S proteasome subunit alpha 1 [K02730; EC 3.4.25.1]
- PSMA8 (132503889): 20S proteasome subunit alpha 4 [K02731; EC 3.4.25.1]
- PSMA7 (132506209): 20S proteasome subunit alpha 4 [K02731; EC 3.4.25.1]
- PSMB1 (132530672): 20S proteasome subunit beta 6 [K02732; EC 3.4.25.1]
- PSMB2 (132514956): 20S proteasome subunit beta 4 [K02734; EC 3.4.25.1]
- PSMB3 (132511356): 20S proteasome subunit beta 3 [K02735; EC 3.4.25.1]
- PSMB4 (132515979): 20S proteasome subunit beta 7 [K02736; EC 3.4.25.1]
- PSMB5 (132517836): 20S proteasome subunit beta 5 [K02737; EC 3.4.25.1]
- 132510446: 20S proteasome subunit beta 1 [K02738; EC 3.4.25.1]
- PSMB6 (132510853): 20S proteasome subunit beta 1 [K02738; EC 3.4.25.1]
- PSMB7 (132523368): 20S proteasome subunit beta 2 [K02739; EC 3.4.25.1]
- PSMD2 (132521044): 26S proteasome regulatory subunit N1 [K03028]
- PSMD4 (132514272): 26S proteasome regulatory subunit N10 [K03029]
- PSMD14 (132522345): 26S proteasome regulatory subunit N11 [K03030]
- PSMD8 (132509886): 26S proteasome regulatory subunit N12 [K03031]
- PSMD1 (132522020): 26S proteasome regulatory subunit N2 [K03032]
- PSMD3 (132510836): 26S proteasome regulatory subunit N3 [K03033]
- PSMD12 (132511090): 26S proteasome regulatory subunit N5 [K03035]
- PSMD11 (132511440): 26S proteasome regulatory subunit N6 [K03036]
- PSMD6 (132526874): 26S proteasome regulatory subunit N7 [K03037]
- PSMD7 (132509497): 26S proteasome regulatory subunit N8 [K03038]
- PSMD13 (132525475): 26S proteasome regulatory subunit N9 [K03039]
- PSMC2 (132524808): 26S proteasome regulatory subunit T1 [K03061]
- PSMC1 (132503894): 26S proteasome regulatory subunit T2 [K03062]
- PSMC4 (132509440): 26S proteasome regulatory subunit T3 [K03063]
- PSMC6 (132516161): 26S proteasome regulatory subunit T4 [K03064]
- 132525809: 26S proteasome regulatory subunit T5 [K03065]
- PSMC5 (132510653): 26S proteasome regulatory subunit T6 [K03066]
- GSK3B (132521175): glycogen synthase kinase 3 beta [K03083; EC 2.7.11.26]
- CSNK2A1 (132504733): casein kinase II subunit alpha [K03097; EC 2.7.11.1]
- CSNK2A2 (132509330): casein kinase II subunit alpha [K03097; EC 2.7.11.1]
- CSNK2B (132527483): casein kinase II subunit beta [K03115]
- TNF (132528203): tumor necrosis factor superfamily, member 2 [K03156]
- EIF2S1 (132515048): translation initiation factor 2 subunit 1 [K03237]
- 132508028: LOW QUALITY PROTEIN: heat shock cognate 71 kDa protein-like [K03283]
- HSPA6 (132511370): (RefSeq) LOW QUALITY PROTEIN: heat shock 70 kDa protein 6 [K03283]
- 132521738: LOW QUALITY PROTEIN: heat shock cognate 71 kDa protein-like [K03283]
- 132524651: LOW QUALITY PROTEIN: heat shock cognate 71 kDa protein-like [K03283]
- HSPA8 (132526393): (RefSeq) heat shock cognate 71 kDa protein [K03283]
- 132527469: heat shock 70 kDa protein 1B [K03283]
- 132527470: heat shock 70 kDa protein 1B [K03283]
- 132527472: heat shock 70 kDa protein 1-like [K03283]
- ND1 (2658618): NADH-ubiquinone oxidoreductase chain 1 [K03878; EC 7.1.1.2]
- ND3 (2658644): NADH-ubiquinone oxidoreductase chain 3 [K03880; EC 7.1.1.2]
- ND4 (2658645): NADH-ubiquinone oxidoreductase chain 4 [K03881; EC 7.1.1.2]
- ND4L (2658646): NADH-ubiquinone oxidoreductase chain 4L [K03882; EC 7.1.1.2]
- ND5 (2658626): NADH-ubiquinone oxidoreductase chain 5 [K03883; EC 7.1.1.2]
- ND6 (2658634): NADH-ubiquinone oxidoreductase chain 6 [K03884; EC 7.1.1.2]
- NDUFS1 (132522145): NADH dehydrogenase (ubiquinone) Fe-S protein 1 [K03934; EC 7.1.1.2]
- NDUFS2 (132511477): NADH dehydrogenase (ubiquinone) Fe-S protein 2 [K03935; EC 7.1.1.2]
- NDUFS3 (132525804): NADH dehydrogenase (ubiquinone) Fe-S protein 3 [K03936; EC 7.1.1.2]
- 132514358: NADH dehydrogenase (ubiquinone) Fe-S protein 4 [K03937]
- NDUFS4 (132516814): NADH dehydrogenase (ubiquinone) Fe-S protein 4 [K03937]
- NDUFS5 (132514920): NADH dehydrogenase (ubiquinone) Fe-S protein 5 [K03938]
- NDUFS6 (132518789): NADH dehydrogenase (ubiquinone) Fe-S protein 6 [K03939]
- NDUFS7 (132517832): NADH dehydrogenase (ubiquinone) Fe-S protein 7 [K03940; EC 7.1.1.2]
- NDUFS8 (132525561): NADH dehydrogenase (ubiquinone) Fe-S protein 8 [K03941; EC 7.1.1.2]
- NDUFV1 (132525563): NADH dehydrogenase (ubiquinone) flavoprotein 1 [K03942; EC 7.1.1.2]
- NDUFV2 (132532124): NADH dehydrogenase (ubiquinone) flavoprotein 2 [K03943; EC 7.1.1.2]
- NDUFV3 (132521360): NADH dehydrogenase (ubiquinone) flavoprotein 3 [K03944]
- NDUFA2 (132517134): NADH dehydrogenase (ubiquinone) 1 alpha subcomplex subunit 2 [K03946]
- NDUFA3 (132509832): NADH dehydrogenase (ubiquinone) 1 alpha subcomplex subunit 3 [K03947]
- NDUFA6 (132529043): NADH dehydrogenase (ubiquinone) 1 alpha subcomplex subunit 6 [K03950]
- NDUFA7 (132517672): NADH dehydrogenase (ubiquinone) 1 alpha subcomplex subunit 7 [K03951]
- NDUFA8 (132523383): NADH dehydrogenase (ubiquinone) 1 alpha subcomplex subunit 8 [K03952]
- NDUFA9 (132530063): NADH dehydrogenase (ubiquinone) 1 alpha subcomplex subunit 9 [K03953]
- NDUFA10 (132521967): NADH dehydrogenase (ubiquinone) 1 alpha subcomplex subunit 10 [K03954]
- NDUFAB1 (132505812): NADH dehydrogenase (ubiquinone) 1 alpha/beta subcomplex 1, acyl-carrier protein [K03955]
- NDUFA11 (132518725): NADH dehydrogenase (ubiquinone) 1 alpha subcomplex subunit 11 [K03956]
- 132511327: NADH dehydrogenase [ubiquinone] 1 beta subcomplex subunit 1-like [K03957]
- NDUFB3 (132521696): NADH dehydrogenase (ubiquinone) 1 beta subcomplex subunit 3 [K03959]
- 132529199: NADH dehydrogenase (ubiquinone) 1 beta subcomplex subunit 3 [K03959]
- NDUFB4 (132521172): NADH dehydrogenase (ubiquinone) 1 beta subcomplex subunit 4 [K03960]
- 132529398: NADH dehydrogenase (ubiquinone) 1 beta subcomplex subunit 4 [K03960]
- NDUFB5 (132520496): NADH dehydrogenase (ubiquinone) 1 beta subcomplex subunit 5 [K03961]
- NDUFB6 (132523709): NADH dehydrogenase (ubiquinone) 1 beta subcomplex subunit 6 [K03962]
- NDUFB7 (132517595): NADH dehydrogenase (ubiquinone) 1 beta subcomplex subunit 7 [K03963]
- NDUFB8 (132507187): NADH dehydrogenase (ubiquinone) 1 beta subcomplex subunit 8 [K03964]
- NDUFB9 (132508324): NADH dehydrogenase (ubiquinone) 1 beta subcomplex subunit 9 [K03965]
- NDUFB10 (132504745): NADH dehydrogenase (ubiquinone) 1 beta subcomplex subunit 10 [K03966]
- 132519488: NADH dehydrogenase (ubiquinone) 1 subunit C1 [K03967]
- NDUFC1 (132520043): NADH dehydrogenase (ubiquinone) 1 subunit C1 [K03967]
- NDUFC2 (132526193): NADH dehydrogenase (ubiquinone) 1 subunit C2 [K03968]
- 132530537: NADH dehydrogenase (ubiquinone) 1 subunit C2 [K03968]
- C1QA (132516341): complement C1q subcomponent subunit A [K03986]
- C1QB (132516338): complement C1q subcomponent subunit B [K03987]
- C1QC (132516340): complement C1q subcomponent subunit C [K03988]
- C5 (132523395): complement component 5 [K03994]
- C6 (132518029): complement component 6 [K03995]
- C7 (132518871): complement component 7 [K03996]
- C8A (132516169): complement component 8 subunit alpha [K03997]
- C8B (132516168): complement component 8 subunit beta [K03998]
- C8G (132522710): complement component 8 subunit gamma [K03999]
- C9 (132518021): complement component 9 [K04000]
- PRKACB (132514668): protein kinase A [K04345; EC 2.7.11.11]
- PRKACA (132517583): protein kinase A [K04345; EC 2.7.11.11]
- PPP3CB (132506700): (RefSeq) serine/threonine-protein phosphatase 2B catalytic subunit beta isoform isoform X1 [K04348; EC 3.1.3.16]
- PPP3CA (132519669): (RefSeq) protein phosphatase 3 catalytic subunit alpha isoform X1 [K04348; EC 3.1.3.16]
- PPP3CC (132523855): (RefSeq) serine/threonine-protein phosphatase 2B catalytic subunit gamma isoform isoform X1 [K04348; EC 3.1.3.16]
- MAPK3 (132504703): mitogen-activated protein kinase 1/3 [K04371; EC 2.7.11.24]
- MAPK1 (132532361): mitogen-activated protein kinase 1/3 [K04371; EC 2.7.11.24]
- ATF4 (132529576): cyclic AMP-dependent transcription factor ATF-4 [K04374]
- IL1A (132531332): interleukin 1 alpha [K04383]
- RAC1 (132504801): Ras-related C3 botulinum toxin substrate 1 [K04392]
- 132514445: Ras-related C3 botulinum toxin substrate 1 [K04392]
- CASP9 (132515209): (RefSeq) caspase-9 isoform X1 [K04399; EC 3.4.22.62]
- MAPK8 (132507378): mitogen-activated protein kinase 8/9/10 (c-Jun N-terminal kinase) [K04440; EC 2.7.11.24]
- MAPK9 (132517357): mitogen-activated protein kinase 8/9/10 (c-Jun N-terminal kinase) [K04440; EC 2.7.11.24]
- MAPK10 (132519247): mitogen-activated protein kinase 8/9/10 (c-Jun N-terminal kinase) [K04440; EC 2.7.11.24]
- MAPK13 (132527277): p38 MAP kinase [K04441; EC 2.7.11.24]
- MAPK14 (132527278): p38 MAP kinase [K04441; EC 2.7.11.24]
- MAPK11 (132528628): p38 MAP kinase [K04441; EC 2.7.11.24]
- MAPK12 (132529799): p38 MAP kinase [K04441; EC 2.7.11.24]
- ATF2 (132522285): cyclic AMP-dependent transcription factor ATF-2 [K04450]
- DDIT3 (132529385): DNA damage-inducible transcript 3 [K04452]
- IL1B (132531226): interleukin 1 beta [K04519]
- SOD1 (132521298): superoxide dismutase, Cu-Zn family [K04565; EC 1.15.1.1]
- 132526535: caspase 12 [K04741; EC 3.4.22.-]
- CACNA1B (132522702): voltage-dependent calcium channel N type alpha-1B [K04849]
- CACNA1C (132528583): voltage-dependent calcium channel L type alpha-1C [K04850]
- CACNA1D (132526913): voltage-dependent calcium channel L type alpha-1D [K04851]
- CACNA1F (132512871): voltage-dependent calcium channel L type alpha-1F [K04853]
- CACNA1S (132507290): voltage-dependent calcium channel L type alpha-1S [K04857]
- ITPR1 (132526831): (RefSeq) inositol 1,4,5-trisphosphate receptor type 1 [K04958]
- ITPR2 (132529762): inositol 1,4,5-triphosphate receptor type 2 [K04959]
- ITPR3 (132527248): (RefSeq) inositol 1,4,5-trisphosphate receptor type 3 isoform X1 [K04960]
- RYR1 (132510054): (RefSeq) ryanodine receptor 1 isoform X1 [K04961]
- RYR2 (132507488): ryanodine receptor 2 [K04962]
- RYR3 (132518847): ryanodine receptor 3 [K04963]
- GRIN1 (132522706): glutamate receptor ionotropic, NMDA 1 [K05208]
- GRIN2A (132505018): glutamate receptor ionotropic, NMDA 2A [K05209]
- GRIN2B (132529124): glutamate receptor ionotropic, NMDA 2B [K05210]
- GRIN2C (132511689): glutamate receptor ionotropic, NMDA 2C [K05211]
- GRIN2D (132509979): glutamate receptor ionotropic, NMDA 2D [K05212]
- GRIN3A (132522817): glutamate receptor ionotropic, NMDA 3A [K05213]
- GRIN3B (132517845): glutamate receptor ionotropic, NMDA 3B [K05214]
- IL6 (132524295): interleukin 6 [K05405]
- PRNP (132504810): prion protein [K05634]
- LAMC1 (132510165): laminin, gamma 1 [K05635]
- FYN (132530843): tyrosine-protein kinase Fyn [K05703; EC 2.7.10.2]
- VDAC1 (132517061): voltage-dependent anion channel protein 1 [K05862]
- 132524404: voltage-dependent anion channel protein 1 [K05862]
- SLC25A4 (132512616): solute carrier family 25 (mitochondrial adenine nucleotide translocator), member 4/5/6/31 [K05863]
- SLC25A5 (132512938): solute carrier family 25 (mitochondrial adenine nucleotide translocator), member 4/5/6/31 [K05863]
- SLC25A6 (132513935): solute carrier family 25 (mitochondrial adenine nucleotide translocator), member 4/5/6/31 [K05863]
- SLC25A31 (132519507): solute carrier family 25 (mitochondrial adenine nucleotide translocator), member 4/5/6/31 [K05863]
- CREB1 (132522135): cyclic AMP-responsive element-binding protein 1 [K05870]
- PRKCD (132526921): novel protein kinase C delta type [K06068; EC 2.7.11.13]
- PPP3R2 (132523081): (RefSeq) LOW QUALITY PROTEIN: calcineurin subunit B type 2 [K06268]
- PPP3R1 (132531951): (RefSeq) calcineurin subunit B type 1 [K06268]
- CAV1 (132524617): caveolin 1 [K06278]
- NCAM2 (132520681): neural cell adhesion molecule [K06491]
- NCAM1 (132526311): neural cell adhesion molecule [K06491]
- ADRM1 (132504983): 26S proteasome regulatory subunit N13 [K06691]
- PSMD9 (132504293): 26S proteasome regulatory subunit N4 [K06693]
- 132525942: 26S proteasome regulatory subunit N4 [K06693]
- 132504058: tubulin alpha-3 chain-like [K07374]
- TUBA8 (132528605): tubulin alpha-8 chain isoform X1 [K07374]
- TUBB1 (132505460): tubulin beta [K07375]
- TUBB3 (132509916): tubulin beta [K07375]
- 132516937: tubulin beta [K07375]
- TUBB4A (132517703): tubulin beta [K07375]
- TUBB4B (132523150): tubulin beta [K07375]
- TUBB (132527523): tubulin beta [K07375]
- TUBB2B (132527762): tubulin beta [K07375]
- 132527765: tubulin beta [K07375]
- TUBB6 (132532173): tubulin beta [K07375]
- RAC2 (132528957): Ras-related C3 botulinum toxin substrate 2 [K07860]
- 132509253: cytochrome b-245, alpha polypeptide [K08009]
- NCF2 (132510094): neutrophil cytosolic factor 2 [K08010]
- NCF1 (132505210): neutrophil cytosolic factor 1 [K08011]
- NCF4 (132529064): neutrophil cytosolic factor 4 [K08012]
- 132520454: cytochrome c-like [K08738]
- 132523808: cytochrome c-like [K08738]
- EIF2AK3 (132531037): eukaryotic translation initiation factor 2-alpha kinase 3 [K08860; EC 2.7.11.1]
- CREB5 (132524672): cyclic AMP-responsive element-binding protein 5 [K09047]
- CREB3L4 (132513521): cyclic AMP-responsive element-binding protein 3 [K09048]
- CREB3L3 (132517751): cyclic AMP-responsive element-binding protein 3 [K09048]
- CREB3 (132523542): cyclic AMP-responsive element-binding protein 3 [K09048]
- CREB3L2 (132524536): cyclic AMP-responsive element-binding protein 3 [K09048]
- CREB3L1 (132525177): cyclic AMP-responsive element-binding protein 3 [K09048]
- ATF6B (132527454): cyclic AMP-dependent transcription factor ATF-6 beta [K09049]
- EGR1 (132517094): early growth response protein 1 [K09203]
- HSPA5 (132523361): endoplasmic reticulum chaperone BiP [K09490; EC 5.6.1.10]
- STIP1 (132525693): stress-induced-phosphoprotein 1 [K09553]
- PPIF (132507447): peptidyl-prolyl isomerase F (cyclophilin D) [K09565; EC 5.2.1.8]
- KIF5C (132521839): kinesin family member 5 (plus-end-directed kinesin ATPase) [K10396; EC 5.6.1.3]
- KIF5B (132527283): kinesin family member 5 (plus-end-directed kinesin ATPase) [K10396; EC 5.6.1.3]
- KIF5A (132529380): kinesin family member 5 (plus-end-directed kinesin ATPase) [K10396; EC 5.6.1.3]
- KLC3 (132510310): kinesin light chain [K10407]
- KLC1 (132521270): kinesin light chain [K10407]
- KLC2 (132525610): kinesin light chain [K10407]
- KLC4 (132527351): kinesin light chain [K10407]
- SEM1 (132524255): 26 proteasome complex subunit DSS1 [K10881]
- 132527369: 26 proteasome complex subunit DSS1 [K10881]
- 132505463: NADH dehydrogenase (ubiquinone) 1 beta subcomplex subunit 11 [K11351]
- NDUFB11 (132514078): NADH dehydrogenase (ubiquinone) 1 beta subcomplex subunit 11 [K11351]
- 132520485: NADH dehydrogenase (ubiquinone) 1 beta subcomplex subunit 11 [K11351]
- 132509956: NADH dehydrogenase (ubiquinone) 1 alpha subcomplex subunit 12 [K11352]
- NDUFA12 (132528716): NADH dehydrogenase (ubiquinone) 1 alpha subcomplex subunit 12 [K11352]
- NDUFA13 (132517518): NADH dehydrogenase (ubiquinone) 1 alpha subcomplex subunit 13 [K11353]
- 132525212: NADH dehydrogenase (ubiquinone) 1 alpha subcomplex subunit 13 [K11353]
- 132511177: C-C motif chemokine 5 [K12499]
- CAV2 (132524619): caveolin 2 [K12958]
- CAV3 (132527834): caveolin 3 [K12959]
- VDAC2 (132506777): voltage-dependent anion channel protein 2 [K15040]
- VDAC3 (132512623): voltage-dependent anion channel protein 3 [K15041]
- 132529314: voltage-dependent anion channel protein 3 [K15041]
- MCU (132507196): calcium uniporter protein, mitochondrial [K20858]
- CYBB (132513311): NADPH oxidase 2 [K21421; EC 1.-.-.-]

This pathway is Prion disease - Lagenorhynchus albirostris (white-beaked dolphin).
KEGG pathway lalb05020
Class: Human Diseases > Neurodegenerative disease
